Organism: Victivallis vadensis. Proteins placed by automatic annotation (unreviewed entries).

Sub-pathway: CMP-3-deoxy-D-manno-octulosonate from 3-deoxy-D-manno-octulosonate and CTP
Step 1 of 1: 3-deoxy-manno-octulosonate cytidylyltransferase (EC 2.7.7.38). Genes: kdsB (C8D82_102164, A0A2U1BAD0)
  3-deoxy-alpha-D-manno-oct-2-ulosonate + CTP = CMP-3-deoxy-beta-D-manno-octulosonate + diphosphate [RHEA:23448]

Pathway: CMP-3-deoxy-D-manno-octulosonate biosynthesis (nucleotide-sugar biosynthesis) in Victivallis vadensis.
